Organism: Brachypodium distachyon
Source: MapMan bin assignment (PLAZA 5.0)

Component (2):
LOC100821633 LOC100843596

Component (1):
LOC100842096

MapMan bin: Protein translocation > peroxisome > importomer translocation system > receptor export system > Pex1-Pex6 subcomplex
Identifier: 23.4.1.5.1
Parent bin: Protein translocation > peroxisome > importomer translocation system > receptor export system
Child terms with annotated genes: Protein translocation > peroxisome > importomer translocation system > receptor export system > Pex1-Pex6 subcomplex > component Pex1 (2); Protein translocation > peroxisome > importomer translocation system > receptor export system > Pex1-Pex6 subcomplex > component Pex6 (1)
